RNA degradation - Panacibacter ginsenosidivorans
KEGG pathway pgin03018
Organism: Panacibacter ginsenosidivorans (Prokaryotes > Bacteria > Bacteroidota > Panacibacter)
Projected from a reference pathway through KEGG orthologs, so not all of it need apply to this organism.
Class: Genetic Information Processing > Folding, sorting and degradation

[Genes]
FRZ67_09965: phosphopyruvate hydratase [K01689; EC 4.2.1.11]
pnp (FRZ67_14690): polyribonucleotide nucleotidyltransferase [K00962; EC 2.7.7.8]
FRZ67_05320: DEAD/DEAH box helicase [K11927; EC 5.6.2.7]
FRZ67_16380: DEAD/DEAH box helicase [K11927; EC 5.6.2.7]
rnr (FRZ67_08505): ribonuclease R [K12573; EC 3.1.13.1]
FRZ67_07045: DEAD/DEAH box helicase [K05592; EC 5.6.2.7]
recQ (FRZ67_09250): DNA helicase RecQ [K03654; EC 5.6.2.4]
FRZ67_09725: RecQ family ATP-dependent DNA helicase [K03654; EC 5.6.2.4]
FRZ67_12875: transcription termination factor Rho [K03628]
rny (FRZ67_09705): ribonuclease Y [K18682; EC 3.1.-.-]
pfkA (FRZ67_05135): 6-phosphofructokinase [K00850; EC 2.7.1.11]
dnaK (FRZ67_02880): molecular chaperone DnaK [K04043]
groL (FRZ67_18365): chaperonin GroEL [K04077; EC 5.6.1.7]
groL (FRZ67_04350): chaperonin GroEL [K04077; EC 5.6.1.7]
ppk1 (FRZ67_04275): polyphosphate kinase 1 [K00937; EC 2.7.4.1]
FRZ67_02795: HD domain-containing protein [K00970; EC 2.7.7.19]
